Organism: Sorghum bicolor
Source: MapMan bin assignment (PLAZA 5.0)

Genes assigned to this bin (1):
- LOC8084808 (N-alpha-acetyltransferase 50)

MapMan bin: Protein modification > acetylation > N-terminal acetylase (NatE)
Identifier: 18.2.5
Parent bin: Protein modification > acetylation
